Carbohydrate-active enzymes of one genome, by CAZy family (locus or protein name [GenBank protein]).
Glycoside Hydrolases (GH) in 21 proteins; GlycosylTransferases (GT) in 29 proteins; Carbohydrate Esterases (CE) in 2 proteins; Carbohydrate-Binding Modules (CBM) in 1 proteins

GH1
  ST0773 [BAB65785.1]
GH13
  ST0926 + ST0927 [BAB65938.1]
  ST0929 [BAB65941.1]
GH15
  ST2017 [BAB67116.1]
  glucoamylase (STGA; ST0815) [BAB65828.1]
  ST0973 [BAB65993.1]
  ST1107 [BAB66140.1]
  ST1124 [BAB66158.1]
GH31
  α-glucosidase (ST2525) [BAB67639.1]
GH36
  α-galactosidase (GalSt; ST2554) [BAB67666.1]
GH38
  ST1008 [BAB66032.1]
GH57
  ST0817 [BAB65830.1]
  ST1102 [BAB66135.1]
GH116
  ST2526 [BAB67640.1]
  ST2609 [BAB67724.1]
  ST0868 [BAB65880.1]
  ST2529 [BAB67642.1]
GH170
  STK_08660 [BAB65878.1]
GHnc
  chitinase (STK_09390) [BAB65950.1]
  STK_17320 [BAB66820.1]
GT2
  ST2337 [BAK54786.1]
  ST2332 [BAB67442.1]
  ST0523 [BAB65518.1]
  ST0886 [BAB65900.1]
  ST1403 [BAB66470.1]
  ST1960 [BAB67055.1]
  ST1961 [BAB67056.1]
  ST1965 [BAB67060.1]
  ST1968 [BAB67063.1]
  ST2021 [BAB67119.1]
  ST2193 [BAB67300.1]
GT4
  ST2386 [BAB67495.1]
  ST0186 [BAB65142.1]
  ST0404 [BAB65387.1]
  ST0884 (fragment) [BAB65898.1]
  ST0974 [BAB65994.1]
  ST1425 [BAB66492.1]
  ST1926 [BAB67019.1]
  ST1963 (probable fragment) [BAB67058.1]
  ST1966 [BAK54696.1]
  ST2192 [BAB67299.1]
GT5
  ST0818 [BAB65831.1]
GT21
  ST2291 [BAB67401.1]
GT35
  ST0893 [BAK54409.1]
GT66
  ST0940 [BAB65951.1]
GT115
  STK_09650 [BAB65984.1]
GTnc
  ST2379 [BAB67488.1]
  ST0185 [BAB65141.1]
  STK_23510 [BAB67460.1]
CE9
  ST2546 [BAB67658.1]
CE14
  ST0867 [BAB65879.1]
CBM48+GH13
  ST0928 [BAB65940.1]

The entry described above is Sulfurisphaera tokodaii str. 7.